Nucleocytoplasmic transport - Tympanuchus pallidicinctus (lesser prairie-chicken)
KEGG pathway tpai03013
Organism: Tympanuchus pallidicinctus (lesser prairie-chicken) (Eukaryotes > Animals > Birds > Galliformes)
Genes are placed on KEGG's reference pathway by orthology. The organism may not use every step.
Class: Genetic Information Processing > Translation

Genes
AAAS (128073609): LOW QUALITY PROTEIN: aladin [K14320]
NUP42 (128085827): nucleoporin NUP42 [K14321]
GLE1 (128073336): mRNA export factor GLE1 [K18723]
128084988: ATP-dependent RNA helicase DDX19B isoform X1 [K18655; EC 5.6.2.7]
RAE1 (128080997): mRNA export factor RAE1 [K14298]
NUP98 (128088579): nuclear pore complex protein Nup98-Nup96 isoform X1 [K14297]
NUP214 (128073886): nuclear pore complex protein Nup214 isoform X1 [K14317]
NUP88 (128083743): nuclear pore complex protein Nup88 [K14318]
128071743: E3 SUMO-protein ligase RanBP2-like isoform X1 [K12172; EC 2.3.2.-]
RANGAP1 (128073295): ran GTPase-activating protein 1 [K14319]
UBE2I (128079366): SUMO-conjugating enzyme UBC9 [K10577]
SUMO1 (128077311): small ubiquitin-related modifier 1 isoform X1 [K12160]
128082735: small ubiquitin-related modifier 3 [K12160]
SUMO2 (128083032): small ubiquitin-related modifier 2 isoform X1 [K12160]
NUP160 (128087080): nuclear pore complex protein Nup160 [K14303]
NUP85 (128083014): nuclear pore complex protein Nup85 isoform X1 [K14304]
SEC13 (128078448): protein SEC13 homolog isoform X1 [K14004]
NUP107 (128073879): nuclear pore complex protein Nup107 isoform X1 [K14301]
NUP133 (128081342): nuclear pore complex protein Nup133 [K14300]
NUP43 (128082097): nucleoporin Nup43 [K14305]
NUP37 (128073945): nucleoporin Nup37 [K14302]
AHCTF1 (128075918): protein ELYS isoform X1 [K25129]
NUP62CL (128076117): nucleoporin-62 C-terminal-like protein [K14306]
NUP58 (128074892): nucleoporin p58/p45 isoform X1 [K14307]
NUP54 (128080759): nucleoporin p54 isoform X1 [K14308]
NUP205 (128073829): nuclear pore complex protein Nup205 [K14310]
NUP188 (128073715): nucleoporin NUP188 isoform X1 [K14311]
NUP155 (128074462): nuclear pore complex protein Nup155 isoform X1 [K14312]
NUP93 (128081727): nuclear pore complex protein Nup93 isoform X1 [K14309]
NUP35 (128077248): nucleoporin NUP35 isoform X1 [K14313]
NDC1 (128072211): LOW QUALITY PROTEIN: nucleoporin NDC1 [K14315]
NUP210L (128073526): nuclear pore membrane glycoprotein 210-like isoform X1 [K14314]
NUP210 (128078745): nuclear pore membrane glycoprotein 210 [K14314]
POM121C (128083728): nuclear envelope pore membrane protein POM 121C [K14316]
TMEM33 (128080394): transmembrane protein 33 isoform X1 [K20724]
TPR (128072149): nucleoprotein TPR isoform X1 [K09291]
NUP50 (128084533): nuclear pore complex protein Nup50 [K14295]
NUP153 (128087825): nuclear pore complex protein Nup153 isoform X1 [K14296]
SENP2 (128082134): sentrin-specific protease 2 [K03345; EC 3.4.22.68]
KPNA1 (128089936): importin subunit alpha-5 [K23940]
KPNA7 (128079235): importin subunit alpha-8 isoform X1 [K15043]
KPNA2 (128082985): importin subunit alpha-1 [K15043]
KPNA3 (128071644): importin subunit alpha-4 isoform X1 [K23583]
KPNA4 (128082483): importin subunit alpha-3 isoform X1 [K23583]
KPNA5 (128076733): importin subunit alpha-6 isoform X1 [K15042]
KPNA6 (128088395): importin subunit alpha-7 [K15042]
KPNB1 (128089129): importin subunit beta-1 [K14293]
TNPO1 (128089641): transportin-1 [K18752]
TNPO3 (128079658): transportin-3 [K15436]
IPO5 (128092216): importin-5 isoform X1 [K20222]
IPO7 (128085861): importin-7 [K20223]
IPO8 (128073243): importin-8 isoform X1 [K18755]
IPO9 (128090298): importin-9 [K20224]
IPO11 (128074506): importin-11 isoform X1 [K25201]
IPO13 (128072387): importin-13 isoform X1 [K25202]
SNUPN (128075424): snurportin-1 [K13151]
XPO1 (128084324): exportin-1 [K14290]
CSE1L (128080933): exportin-2 [K18423]
XPOT (128073865): exportin-T [K14288]
XPO4 (128074868): exportin-4 [K25203]
XPO5 (128088746): exportin-5 isoform X1 [K14289]
XPO6 (128079085): exportin-6 isoform X1 [K25204]
XPO7 (128089956): exportin-7 isoform X1 [K18460]
RAN (128084815): GTP-binding nuclear protein Ran [K07936]
EEF1A1 (128078662): elongation factor 1-alpha 1 [K03231]
EEF1A2 (128081008): elongation factor 1-alpha 2 [K03231]
PHAX (128089546): phosphorylated adapter RNA export protein [K14291]
NCBP1 (128089741): nuclear cap-binding protein subunit 1 [K12882]
128076042: nuclear cap-binding protein subunit 2 [K12883]
NMD3 (128082484): 60S ribosomal export protein NMD3 [K07562]
MAGOH (128072224): protein mago nashi homolog [K12877]
CASC3 (128089022): protein CASC3 isoform X1 [K14323]
EIF4A3 (128077283): eukaryotic initiation factor 4A-III [K13025; EC 5.6.2.7]
SAP18 (128074876): histone deacetylase complex subunit SAP18 [K14324]
RNPS1 (128079063): RNA-binding protein with serine-rich domain 1 isoform X1 [K14325]
PNN (128086263): pinin [K13114]
ALYREF (128082913): THO complex subunit 4 [K12881]
UPF1 (128088866): regulator of nonsense transcripts 1 isoform X1 [K14326; EC 5.6.2.5, 5.6.2.3]
UPF2 (128079723): regulator of nonsense transcripts 2 isoform X1 [K14327]
UPF3A (128071741): regulator of nonsense transcripts 3A isoform X1 [K14328]
UPF3B (128075827): regulator of nonsense transcripts 3B [K14328]
NXT2 (128075844): NTF2-related export protein 2 isoform X1 [K14285]
SRRM1 (128088242): serine/arginine repetitive matrix protein 1 isoform X1 [K13171]
PYM1 (128074170): partner of Y14 and mago [K14294]
THOC1 (128090795): THO complex subunit 1 isoform X1 [K12878]
THOC2 (128076242): THO complex subunit 2 isoform X1 [K12879]
THOC5 (128083804): THO complex subunit 5 homolog [K13174]
THOC7 (128078302): THO complex subunit 7 homolog [K13176]
THOC3 (128081513): THO complex subunit 3 [K12880]
